7,8-dihydroneopterin triphosphate biosynthesis in Microvirga flocculans

Class: Cofactor biosynthesis. Proteins placed by automatic annotation (unreviewed entries).

Sub-pathway: 7,8-dihydroneopterin triphosphate from GTP
Step 1 of 1: GTP cyclohydrolase I (EC 3.5.4.16). Genes: folE (GGR34_001624, A0A7W6N7S4)
  GTP + H2O = 7,8-dihydroneopterin 3'-triphosphate + formate + H(+) [RHEA:17473]
